Organism: Brassica oleracea
Source: MapMan bin assignment (PLAZA 5.0)

U11 small nuclear ribonucleoprotein particle (4):
BolC3t15244H, BolC3t16339H, BolC4t28541H, BolC5t31068H

Small nuclear ribonucleoprotein particle (5):
BolC9t57175H, BolC5t34434H, BolC5t29482H, BolC9t53549H, BolC3t16584H

Factor (1):
BolC8t48998H

Factor (1):
BolC4t23879H

MapMan bin: RNA processing > pre-mRNA splicing > U12-type-intron-specific minor spliceosome
Identifier: 16.2.4
Parent bin: RNA processing > pre-mRNA splicing
Child terms with annotated genes: RNA processing > pre-mRNA splicing > U12-type-intron-specific minor spliceosome > U11 small nuclear ribonucleoprotein particle (snRNP) (4); RNA processing > pre-mRNA splicing > U12-type-intron-specific minor spliceosome > U11/U12 small nuclear ribonucleoprotein particle (snRNP) (5); RNA processing > pre-mRNA splicing > U12-type-intron-specific minor spliceosome > splicing factor (RGH3) (1); RNA processing > pre-mRNA splicing > U12-type-intron-specific minor spliceosome > splicing factor (RBM48) (1)
